AMP biosynthesis via de novo pathway in Haloferax litoreum

Class: Purine metabolism. Proteins placed by automatic annotation (unreviewed entries).

Sub-pathway: AMP from IMP
Step 1 of 2: adenylosuccinate synthase (EC 6.3.4.4). Genes: purA (GJR96_14825, A0A6A8GIM6)
  IMP + L-aspartate + GTP = N(6)-(1,2-dicarboxyethyl)-AMP + GDP + phosphate + 2 H(+) [RHEA:15753]
Step 2 of 2: adenylosuccinate lyase (EC 4.3.2.2). Genes: purB (GJR96_15065, A0A6A8GLC3)
  N(6)-(1,2-dicarboxyethyl)-AMP = fumarate + AMP [RHEA:16853]
  (2S)-2-[5-amino-1-(5-phospho-beta-D-ribosyl)imidazole-4-carboxamido]succinate = 5-amino-1-(5-phospho-beta-D-ribosyl)imidazole-4-carboxamide + fumarate [RHEA:23920]
